One subsystem of AGORA2 Corynebacterium efficiens YS 314, a genome-scale metabolic model of Corynebacterium efficiens YS 314, version 2.01: 4 reactions and 6 genes.

1. Hydroxymethylglutaryl-CoA lyase, EC 4.1.3.4
   Hydroxymethylglutaryl-CoA => Acetoacetate + Acetyl-CoA  (cytosol)
   Genes: CE_RS04805

2. acetoacetyl-CoA reductase reversible
   Acetoacetyl-CoA + H+ + NADPH => (S)-3-hydroxybutanoyl-CoA(4-) + NADP+  (cytosol)
   Genes: CE_RS03510 or CE_RS13725 or CE_RS01865

3. acyl-CoA dehydrogenase (butanoyl-CoA), EC 1.3.8.1
   crotonoyl-CoA(4-) + H+ + NADH <=> Butanoyl-CoA + NAD+  (cytosol)
   Genes: CE_RS06880

4. acyl-CoA dehydrogenase (butanoyl-CoA)
   Butanoyl-CoA + FAD => crotonoyl-CoA(4-) + FADH2  (cytosol)
   Genes: CE_RS01870

Subsystem: Butanoate metabolism